Organism: Tychaedon coryphoeus. Proteins placed by automatic annotation (unreviewed entries).

Sub-pathway: isopentenyl diphosphate from (R)-mevalonate
Step 1 of 3: mevalonate kinase (EC 2.7.1.36). Genes: Mvk (CERCOR_R00225, A0A851QY42)
  (R)-mevalonate + ATP = (R)-5-phosphomevalonate + ADP + H(+) [RHEA:17065]

Not placed at a step:
Other members. Genes: Pmvk (CERCOR_R03419, A0A851R8F6)

Pathway: isopentenyl diphosphate biosynthesis via mevalonate pathway (isoprenoid biosynthesis) in Tychaedon coryphoeus.
